Urate degradation in Enhydrobacter aerosaccus

Class: Purine metabolism. Proteins placed by automatic annotation (unreviewed entries).

Sub-pathway: (S)-allantoin from urate
Step 3 of 3: 2-oxo-4-hydroxy-4-carboxy-5-ureidoimidazoline decarboxylase (EC 4.1.1.97); hydroxyisourate hydrolase (EC 3.5.2.17). Genes: SAMN02745126_03894 (A0A1T4RKZ0)
  5-hydroxy-2-oxo-4-ureido-2,5-dihydro-1H-imidazole-5-carboxylate + H(+) = (S)-allantoin + CO2 [RHEA:26301]
  5-hydroxyisourate + H2O = 5-hydroxy-2-oxo-4-ureido-2,5-dihydro-1H-imidazole-5-carboxylate + H(+) [RHEA:23736]
